Pathway: Cysteine and methionine metabolism - Arcobacter nitrofigilis
KEGG pathway ant00270
Organism: Arcobacter nitrofigilis (Prokaryotes > Bacteria > Campylobacterota > Arcobacter)
Genes are placed on KEGG's reference pathway by orthology. The organism may not use every step.
Class: Metabolism > Amino acid metabolism

Methionine biosynthesis, aspartate => homoserine => methionine (module M00017, complete in this genome)
Step 1: L-Aspartate => 4-Phospho-L-aspartate. ATP + L-Aspartate <=> ADP + 4-Phospho-L-aspartate (R00480, EC 2.7.2.4). Catalysed by aspartate kinase: Arnit_1733, Arnit_2466.
Step 2: 4-Phospho-L-aspartate => L-Aspartate 4-semialdehyde. L-Aspartate 4-semialdehyde + Orthophosphate + NADP+ <=> 4-Phospho-L-aspartate + NADPH + H+ (R02291, EC 1.2.1.11). Catalysed by aspartate-semialdehyde dehydrogenase: Arnit_2232.
Step 3: L-Aspartate 4-semialdehyde <=> L-Homoserine. L-Homoserine + NAD+ <=> L-Aspartate 4-semialdehyde + NADH + H+ (R01773, EC 1.1.1.3). Catalysed by homoserine dehydrogenase: Arnit_0167. Alternatively: L-Homoserine + NADP+ <=> L-Aspartate 4-semialdehyde + NADPH + H+ (R01775, EC 1.1.1.3). Catalysed by homoserine dehydrogenase: Arnit_0167.
Step 4: L-Homoserine <=> O-Succinyl-L-homoserine. Succinyl-CoA + L-Homoserine <=> CoA + O-Succinyl-L-homoserine (R01777, EC 2.3.1.46). Catalysed by homoserine O-acetyltransferase/O-succinyltransferase: Arnit_1471; homoserine O-succinyltransferase/O-acetyltransferase: Arnit_0815.
Step 5: O-Succinyl-L-homoserine => L-Cystathionine. O-Succinyl-L-homoserine + L-Cysteine <=> L-Cystathionine + Succinate (R03260, EC 2.5.1.48). Catalysed by cystathionine gamma-synthase: Arnit_0251.
Step 6: From the product of step 3: L-Homoserine => O-Phospho-L-homoserine. ATP + L-Homoserine <=> ADP + O-Phospho-L-homoserine (R01771, EC 2.7.1.39). Catalysed by homoserine kinase: Arnit_0478.
Step 7: O-Phospho-L-homoserine => L-Cystathionine. Reaction R13363. No gene is listed for this step.
Step 8: L-Cystathionine => L-Homocysteine. L-Cystathionine + H2O <=> L-Homocysteine + Ammonia + Pyruvate (R01286, EC 4.4.1.13). Catalysed by cysteine-S-conjugate beta-lyase: Arnit_0250; cysteine-S-conjugate beta-lyase: Arnit_2651.
Step 9: L-Homocysteine => L-Methionine. 5-Methyltetrahydrofolate + L-Homocysteine <=> Tetrahydrofolate + L-Methionine (R00946, EC 2.1.1.13). Catalysed by 5-methyltetrahydrofolate--homocysteine methyltransferase: Arnit_0259. Alternatively: 5-Methyltetrahydropteroyltri-L-glutamate + L-Homocysteine <=> Tetrahydropteroyltri-L-glutamate + L-Methionine (R04405, EC 2.1.1.14). Catalysed by 5-methyltetrahydropteroyltriglutamate--homocysteine methyltransferase: Arnit_0516.

Cysteine biosynthesis, serine => cysteine (module M00021, complete in this genome)
Step 1: L-Serine <=> O-Acetyl-L-serine. L-Serine + Acetyl-CoA <=> O-Acetyl-L-serine + CoA (R00586, EC 2.3.1.30). Catalysed by serine O-acetyltransferase: Arnit_1969.
Step 2: O-Acetyl-L-serine + Hydrogen sulfide => L-Cysteine. O-Acetyl-L-serine + Hydrogen sulfide <=> L-Cysteine + Acetate (R00897, EC 2.5.1.47). Catalysed by cysteine synthase: Arnit_3087.

Further reactions
* L-Methionine => S-Adenosyl-L-methionine. Orthophosphate + Diphosphate + S-Adenosyl-L-methionine <=> ATP + L-Methionine + H2O (R00177, EC 2.5.1.6). Catalysed by S-adenosylmethionine synthetase: Arnit_0701.
* S-Adenosylmethioninamine => 5'-Methylthioadenosine. S-Adenosylmethioninamine + Putrescine <=> 5'-Methylthioadenosine + Spermidine (R01920, EC 2.5.1.16). Catalysed by spermidine synthase: Arnit_0227.
* 5'-Methylthioadenosine => 5-Methylthio-D-ribose. 5'-Methylthioadenosine + H2O <=> Adenine + 5-Methylthio-D-ribose (R01401, EC 3.2.2.9). Catalysed by adenosylhomocysteine/aminodeoxyfutalosine nucleosidase: Arnit_2332.
* 5'-Methylthioadenosine => S-Methyl-5-thio-D-ribose 1-phosphate. 5'-Methylthioadenosine + Orthophosphate <=> Adenine + S-Methyl-5-thio-D-ribose 1-phosphate (R01402, EC 2.4.2.28). Catalysed by purine-nucleoside/S-methyl-5'-thioadenosine phosphorylase / adenosine deaminase: Arnit_1864.
* S-Adenosyl-L-homocysteine => S-Ribosyl-L-homocysteine. S-Adenosyl-L-homocysteine + H2O <=> S-Ribosyl-L-homocysteine + Adenine (R00194, EC 3.2.2.9). Catalysed by adenosylhomocysteine/aminodeoxyfutalosine nucleosidase: Arnit_2332.
* S-Ribosyl-L-homocysteine => L-Homocysteine. S-Ribosyl-L-homocysteine <=> (S)-4,5-Dihydroxypentane-2,3-dione + L-Homocysteine (R01291, EC 4.4.1.21). Catalysed by S-ribosylhomocysteine lyase: Arnit_0267.
* Methanethiol => L-Methionine. O-Acetyl-L-homoserine + Methanethiol <=> L-Methionine + Acetate (R00651, EC 2.5.1.49). Catalysed by O-acetylhomoserine (thiol)-lyase: Arnit_3085.
* L-Homocysteine => L-Methionine. S-Methyl-L-methionine + L-Homocysteine <=> 2 L-Methionine (R11063, EC 2.1.1.10). Catalysed by homocysteine S-methyltransferase: Arnit_1459.
* L-Homoserine => O-Acetyl-L-homoserine. Acetyl-CoA + L-Homoserine <=> CoA + O-Acetyl-L-homoserine (R01776, EC 2.3.1.31). Catalysed by homoserine O-acetyltransferase/O-succinyltransferase: Arnit_1471; homoserine O-succinyltransferase/O-acetyltransferase: Arnit_0815.
* O-Acetyl-L-homoserine => L-Homocysteine. O-Acetyl-L-homoserine + Hydrogen sulfide <=> L-Homocysteine + Acetate (R01287, EC 2.5.1.49). Catalysed by O-acetylhomoserine (thiol)-lyase: Arnit_3085.
* O-Acetyl-L-homoserine => L-Homocysteine. O-Acetyl-L-homoserine + Thiosulfate + Thioredoxin + H+ <=> L-Homocysteine + Sulfite + Thioredoxin disulfide + Acetate (R02026). Catalysed by cystathionine gamma-synthase: Arnit_0251; O-acetylhomoserine (thiol)-lyase: Arnit_3085.
* O-Acetyl-L-homoserine => L-Cystathionine. O-Acetyl-L-homoserine + L-Cysteine <=> L-Cystathionine + Acetate (R03217, EC 2.5.1.48). Catalysed by cystathionine gamma-synthase: Arnit_0251.
* O-Succinyl-L-homoserine => 2-Oxobutanoate. O-Succinyl-L-homoserine + H2O <=> 2-Oxobutanoate + Succinate + Ammonia (R00999, EC 2.5.1.48). Catalysed by cystathionine gamma-synthase: Arnit_0251.
* 2-Oxobutanoate <=> (S)-2-Aminobutanoate. (S)-2-Aminobutanoate + 2-Oxoglutarate <=> 2-Oxobutanoate + L-Glutamate (R10991, EC 2.6.1.42). Catalysed by branched-chain amino acid aminotransferase: Arnit_0257.
* O-Succinyl-L-homoserine => L-Homocysteine. O-Succinyl-L-homoserine + Hydrogen sulfide <=> L-Homocysteine + Succinate (R01288, EC 2.5.1.48). Catalysed by cystathionine gamma-synthase: Arnit_0251.
* L-Cysteine <=> Pyruvate. L-Cysteine + H2O <=> Hydrogen sulfide + Pyruvate + Ammonia (R00782, EC 4.4.1.13). Catalysed by cysteine-S-conjugate beta-lyase: Arnit_0250; cysteine-S-conjugate beta-lyase: Arnit_2651.
* 3-Sulfino-L-alanine => 3-Sulfinylpyruvate. 3-Sulfino-L-alanine + 2-Oxoglutarate <=> 3-Sulfinylpyruvate + L-Glutamate (R02619, EC 2.6.1.1). Catalysed by aspartate aminotransferase: Arnit_2066.
* Mercaptopyruvate => 3-Mercaptolactate. 3-Mercaptolactate + NAD+ <=> Mercaptopyruvate + NADH + H+ (R03104, EC 1.1.1.27). Catalysed by L-lactate dehydrogenase: Arnit_1568.
* L-Cysteine <=> Mercaptopyruvate. L-Cysteine + 2-Oxoglutarate <=> Mercaptopyruvate + Glutamate (R00896, EC 2.6.1.1). Catalysed by aspartate aminotransferase: Arnit_2066.
* L-Cysteate <=> 3-Sulfopyruvate. L-Cysteate + 2-Oxoglutarate <=> 3-Sulfopyruvate + L-Glutamate (R02433, EC 2.6.1.1). Catalysed by aspartate aminotransferase: Arnit_2066.
* L-Cystine => Thiocysteine. L-Cystine + H2O <=> Pyruvate + Ammonia + Thiocysteine (R02408, EC 4.4.1.13). Catalysed by cysteine-S-conjugate beta-lyase: Arnit_0250; cysteine-S-conjugate beta-lyase: Arnit_2651.
* 3-Phosphonooxypyruvate <=> 3-Phospho-D-glycerate. 3-Phospho-D-glycerate + NAD+ <=> 3-Phosphonooxypyruvate + NADH + H+ (R01513, EC 1.1.1.95). Catalysed by D-3-phosphoglycerate dehydrogenase / 2-oxoglutarate reductase: Arnit_0487, Arnit_1196.
* O-Phospho-L-serine => L-Cysteine. O-Phospho-L-serine + Hydrogen sulfide <=> L-Cysteine + Orthophosphate (R07274, EC 2.5.1.47). Catalysed by cysteine synthase: Arnit_3087.
* (2R)-3-Sulfolactate <=> 3-Sulfopyruvate. (2R)-3-Sulfolactate + NAD+ <=> 3-Sulfopyruvate + NADH + H+ (R07136, EC 1.1.1.37). Catalysed by malate dehydrogenase: Arnit_1922.

Modules complete in this genome
* Cysteine biosynthesis, serine => cysteine (M00021)
* Methionine biosynthesis, aspartate => homoserine => methionine (M00017)
